L-lysine biosynthesis via DAP pathway in Rhodoplanes roseus

Class: Amino-acid biosynthesis. Proteins placed by automatic annotation (unreviewed entries).

Sub-pathway: (S)-tetrahydrodipicolinate from L-aspartate
Step 1 of 4: aspartate kinase (EC 2.7.2.4). Genes: CH341_24525 (A0A327KRV7)
  L-aspartate + ATP = 4-phospho-L-aspartate + ADP [RHEA:23776]
Step 2 of 4: aspartate-semialdehyde dehydrogenase (EC 1.2.1.11). Genes: asd (CH341_30570, A0A327KBC7)
  L-aspartate 4-semialdehyde + phosphate + NADP(+) = 4-phospho-L-aspartate + NADPH + H(+) [RHEA:24284]
Step 3 of 4: 4-hydroxy-tetrahydrodipicolinate synthase (EC 4.3.3.7). Genes: CH341_19895 (A0A327KWD2), dapA (CH341_03805, A0A327L4V3)
  L-aspartate 4-semialdehyde + pyruvate = (2S,4S)-4-hydroxy-2,3,4,5-tetrahydrodipicolinate + H2O + H(+) [RHEA:34171]
Step 4 of 4: 4-hydroxy-tetrahydrodipicolinate reductase (EC 1.17.1.8). Genes: dapB (CH341_22800, A0A327KSK2)
  (S)-2,3,4,5-tetrahydrodipicolinate + NADP(+) + H2O = (2S,4S)-4-hydroxy-2,3,4,5-tetrahydrodipicolinate + NADPH + H(+) [RHEA:35331]
  (S)-2,3,4,5-tetrahydrodipicolinate + NAD(+) + H2O = (2S,4S)-4-hydroxy-2,3,4,5-tetrahydrodipicolinate + NADH + H(+) [RHEA:35323]

Sub-pathway: LL-2,6-diaminopimelate from (S)-tetrahydrodipicolinate (succinylase route)
Step 1 of 3: 2,3,4,5-tetrahydropyridine-2,6-dicarboxylate N-succinyltransferase (EC 2.3.1.117). Genes: dapD (CH341_07075, A0A327L183)
  (S)-2,3,4,5-tetrahydrodipicolinate + succinyl-CoA + H2O = (S)-2-succinylamino-6-oxoheptanedioate + CoA [RHEA:17325]
Step 3 of 3: succinyl-diaminopimelate desuccinylase (EC 3.5.1.18). Genes: dapE (CH341_07060, A0A327L375)
  N-succinyl-(2S,6S)-2,6-diaminopimelate + H2O = (2S,6S)-2,6-diaminopimelate + succinate [RHEA:22608]

Sub-pathway: DL-2,6-diaminopimelate from LL-2,6-diaminopimelate
Step 1 of 1: diaminopimelate epimerase (EC 5.1.1.7). Genes: dapF (CH341_20635, A0A327L2M7)
  (2S,6S)-2,6-diaminopimelate = meso-2,6-diaminopimelate [RHEA:15393]

Sub-pathway: L-lysine from DL-2,6-diaminopimelate
Step 1 of 1: diaminopimelate decarboxylase (EC 4.1.1.20). Genes: lysA (CH341_03220, A0A327L3P4)
  meso-2,6-diaminopimelate + H(+) = L-lysine + CO2 [RHEA:15101]
